MapMan bin: Protein homeostasis > protein quality control > ER Quality Control (ERQC) machinery > BiP chaperone system > co-chaperone (ERdj3a)
Species: Miscanthus sinensis
Database: MapMan bin assignment (PLAZA 5.0)
Identifier: 19.1.1.2.2
Parent bin: Protein homeostasis > protein quality control > ER Quality Control (ERQC) machinery > BiP chaperone system

Genes assigned to this bin (2):
- Misin01G383300
- MisinT049900
